EMBL GEMs Nonlabens dokdonensis DSW 6: Oxidative Phosphorylation
Organism: Nonlabens dokdonensis DSW 6
4 reactions and 11 genes.
The model file names no subsystems; reactions are grouped by the subsystem or pathway that their identifiers have in BiGG, VMH, KEGG or MetaCyc, so a group may be only a fragment of its pathway.

1. Cytochrome c oxidase, synechocystis (2 protons) (CYO1bpp_syn)
   4 H+ [cytosol] + 0.5 O2 [periplasm] + 2 Ferrocytochrome c6 [periplasm] -> 2 H+ [periplasm] + H2O [periplasm] + 2 Ferricytochrome c6 [periplasm]
   Genes: WP_015361708.1 and WP_015361709.1 and WP_015362224.1

2. Fumarate reductase (FRD7)
   Fumarate + Ubiquinol-8 -> Ubiquinone-8 + Succinate  (cytosol)

3. Glucose dehydrogenase (ubiquinone-8 as acceptor) (periplasm) (GLCDpp)
   Ubiquinone-8 [cytosol] + D-Glucose [periplasm] + H2O [periplasm] -> Ubiquinol-8 [cytosol] + D-Gluconate [periplasm] + H+ [periplasm]
   Genes: WP_015364093.1

4. Thioredoxin reductase (NADPH) (TRDR), EC 1.8.1.9
   H+ + NADPH + Oxidized thioredoxin -> NADP+ + Reduced thioredoxin  (cytosol)
   Genes: WP_015360636.1 or WP_015361524.1 or WP_015363616.1 or WP_041567100.1 or WP_041567390.1 or (WP_015360636.1 and WP_015361524.1) or (WP_015360636.1 and WP_015361616.1) or (WP_015360636.1 and WP_015363044.1) or (WP_015360636.1 and WP_015363616.1)

Genes: WP_015361708.1, WP_015361709.1, WP_015362224.1, WP_015364093.1, WP_015360636.1, WP_015361524.1, WP_015363616.1, WP_041567100.1, WP_041567390.1, WP_015361616.1, WP_015363044.1